Pathway: Aminobenzoate degradation - Microbulbifer variabilis
KEGG pathway mvb00627
Organism: Microbulbifer variabilis (Prokaryotes > Bacteria > other Gammaproteobacteria > Microbulbifer)
The steps and any description are KEGG's general ones. This genome's genes are matched to them by orthology.
Only part of this genome's gene assignments is listed here.
Class: Metabolism > Xenobiotics biodegradation and metabolism

[Reactions]
- Phenol => 4-Hydroxybenzoate. 4-Hydroxybenzoate <=> Phenol + CO2 (R01238, EC 4.1.1.61). Catalysed by flavin prenyltransferase: MJO52_16860.
